# Vesicle trafficking > Golgi-ER retrograde trafficking > protein cargo receptor activities > K/HDEL-signature cargo receptor (ERD2)

Organism: Daucus carota
Source: MapMan bin assignment (PLAZA 5.0)

Genes assigned to this bin (4):
DCAR_003978, DCAR_024469, DCAR_026619, DCAR_026621

Identifier: 22.2.2.4
Parent bin: Vesicle trafficking > Golgi-ER retrograde trafficking > protein cargo receptor activities
